Pathway: Amoebiasis - Macaca mulatta (rhesus monkey)
KEGG pathway mcc05146
Organism: Macaca mulatta (rhesus monkey) (Eukaryotes > Animals > Mammals > Primates)
Projected from a reference pathway through KEGG orthologs, so not all of it need apply to this organism.
Class: Human Diseases > Infectious disease: parasitic

Entamoeba histolytica, an extracellular protozoan parasite is a human pathogen that invades the intestinal epithelium. Infection occurs on ingestion of contaminated water and food. The pathogenesis of amoebiasis begins with parasite attachment and disruption of the intestinal mucus layer, followed by apoptosis of host epithelial cells. Intestinal tissue destruction causes severe dysentery and ulcerations in amoebic colitis. Several amoebic proteins such as lectins, cysteine proteineases, and amoebapores are associated with the invasion process. The parasite can cause extraintestinal infection like amoebic liver abscess by evading immune response.

Interactions and regulation (reference wiring, genes placed by orthology):
Key: -> activation, -| inhibition, => induced expression, =| repressed expression, --- binding, -+- dissociation, ..> indirect effect, -/- lost interaction, ... state change.
HSPB1 -| NFKB1/RELA (indirect effect)
GNAQ group (GNAQ, GNA11, GNA14, GNA15) -> PLCB2 group (PLCB2, PLCB3, PLCB1, PLCB4) (indirect effect)
PLCB2 group -> PRKCA/PRKCB/PRKCG via Diacylglycerol
GNAL/100424899 [GNAS]/694289 [GNAS] -> ADCY1 (indirect effect)
IL1B -> IL1R1/IL1R2
IL1R1/IL1R2 -> NFKB1/RELA (indirect effect)
the complex of CD14 + TLR2/TLR4 -> NFKB1/RELA (indirect effect)
ITGB2/ITGAM -> PIK3R1 group (PIK3R1, PIK3R3, PIK3R2, PIK3CA, PIK3CD, PIK3CB)
PIK3R1 group -> Hydrogen peroxide (indirect effect)
PRDX1 -| Hydrogen peroxide
SERPINB10 group (SERPINB10, SERPINB13, SERPINB9, SERPINB6, 106994543 [SERPINB], 701315 [SERPINB], 702046 [SERPINB]) -| CTSG

Genes:
100424064: growth-regulated alpha protein-like [K05505]
100424899: neuroendocrine secretory protein 55 [K04632]
COL4A2 (100429807): collagen alpha-2(IV) chain isoform X1 [K06237]
SERPINB10 (100430164): serpin B10 [K13963]
LAMA5 (100430603): laminin subunit alpha-5 [K06240]
TGFB1 (106992315): transforming growth factor beta-1 proprotein isoform X2 [K13375]
106994543: serpin B4 [K13963]
106996003: immunoglobulin heavy chain [K06856]
106999628: immunoglobulin heavy chain [K06856]
114673005: LOW QUALITY PROTEIN: nitric oxide synthase, inducible-like [K13241; EC 1.14.13.39]
GNAL (114673806): guanine nucleotide-binding protein G(olf) subunit alpha isoform X1 [K04633]
114675805: immunoglobulin heavy chain [K06856]
114679736: immunoglobulin heavy chain [K06856]
COL3A1 (574131): collagen alpha-1(III) chain precursor [K19720]
COL1A1 (574201): collagen alpha-1(I) chain isoform X1 [K06236]
CXCL1 (574222): growth-regulated alpha protein precursor [K05505]
CXCL3 (574223): C-X-C motif chemokine 3 precursor [K05505]
IFNG (574282): interferon gamma precursor [K04687]
TLR2 (574290): toll-like receptor 2 precursor [K10159]
TLR4 (574360): toll-like receptor 4 precursor [K10160]
CSF2 (574371): granulocyte-macrophage colony-stimulating factor precursor [K05427]
CXCL8 (613028): interleukin-8 precursor [K10030]
CD1D (613268): antigen-presenting glycoprotein CD1d precursor [K06448]
FN1 (613269): fibronectin isoform X1 [K05717]
ACTN4 (693666): alpha-actinin-4 [K05699]
C9 (694223): complement component C9 [K04000]
694289: guanine nucleotide-binding protein G(s) subunit alpha isoforms XLas isoform X2 [K04632]
CASP3 (694473): caspase-3 [K02187; EC 3.4.22.56]
IL12B (694747): interleukin-12 subunit beta precursor [K05425]
IL10 (694931): interleukin-10 precursor [K05443]
LAMA4 (696685): laminin subunit alpha-4 isoform X1 [K06241]
ADCY1 (697230): adenylate cyclase type 1 isoform X1 [K08041; EC 4.6.1.1]
RAB7B (697383): ras-related protein Rab-7b [K07898]
CD14 (697482): monocyte differentiation antigen CD14 precursor [K04391]
RAB5A (697712): ras-related protein Rab-5A [K07887]
CD1A (698438): T-cell surface glycoprotein CD1a precursor [K06448]
PIK3R1 (698996): phosphatidylinositol 3-kinase regulatory subunit alpha [K02649]
COL4A1 (700281): collagen alpha-1(IV) chain [K06237]
COL1A2 (700359): collagen alpha-2(I) chain precursor [K06236]
PTK2 (700634): focal adhesion kinase 1 isoform X8 [K05725; EC 2.7.10.2]
PRKACG (700652): cAMP-dependent protein kinase catalytic subunit gamma [K04345; EC 2.7.11.11]
SERPINB13 (701078): serpin B13 isoform X1 [K13963]
PRKCB (701195): protein kinase C beta type [K19662; EC 2.7.11.13]
LAMA3 (701313): laminin subunit alpha-3 isoform X1 [K06240]
701315: serpin B3 [K13963]
PLCB2 (701951): 1-phosphatidylinositol 4,5-bisphosphate phosphodiesterase beta-2 [K05858; EC 3.1.4.11]
702046: serpin B6 isoform X2 [K13963]
702067: uncharacterized protein LOC702067 [K05505]
LAMB1 (702111): laminin subunit beta-1 isoform X2 [K05636]
LAMB4 (702225): laminin subunit beta-4 isoform X1 [K06245]
IL12A (703205): interleukin-12 subunit alpha [K05406]
TGFB3 (703239): transforming growth factor beta-3 precursor [K13377]
703390: growth-regulated alpha protein-like [K05505]
COL4A6 (703707): collagen alpha-6(IV) chain isoform X1 [K06237]
COL4A5 (703814): collagen alpha-5(IV) chain isoform X1 [K06237]
IL1B (704701): interleukin-1 beta precursor [K04519]
GNA14 (705448): guanine nucleotide-binding protein subunit alpha-14 [K04636]
GNAQ (705680): guanine nucleotide-binding protein G(q) subunit alpha [K04634]
IL6 (705819): interleukin-6 precursor [K05405]
PRDX1 (706142): peroxiredoxin-1 [K13279; EC 1.11.1.24]
NOS2 (706921): nitric oxide synthase, inducible [K13241; EC 1.14.13.39]
RAB7A (707280): ras-related protein Rab-7a [K07897; EC 3.6.5.2]
PIK3R3 (707310): phosphatidylinositol 3-kinase regulatory subunit gamma [K02649]
TGFB2 (707540): transforming growth factor beta-2 precursor [K13376]
SERPINB9 (707580): serpin B9 [K13963]
LAMB2 (707892): laminin subunit beta-2 precursor [K06243]
COL4A4 (708287): collagen alpha-4(IV) chain isoform X1 [K06237]
RAB5B (708347): ras-related protein Rab-5B [K07888]
709286: T-cell surface glycoprotein CD1 [K06448]
RAB5C (709308): ras-related protein Rab-5C [K07889]
PRKACB (709728): cAMP-dependent protein kinase catalytic subunit beta [K04345; EC 2.7.11.11]
PIK3CA (709959): phosphatidylinositol 4,5-bisphosphate 3-kinase catalytic subunit alpha isoform [K00922; EC 2.7.1.153]
NFKB1 (710324): nuclear factor NF-kappa-B p105 subunit [K02580]
ARG1 (710410): arginase-1 [K01476; EC 3.5.3.1]
PIK3CD (710552): phosphatidylinositol 4,5-bisphosphate 3-kinase catalytic subunit delta isoform isoform X1 [K00922; EC 2.7.1.153]
ITGB2 (710577): integrin beta-2 isoform X1 [K06464]
ARG2 (711033): arginase-2, mitochondrial [K01476; EC 3.5.3.1]
IL1R2 (711638): interleukin-1 receptor type 2 precursor [K04387]
IL1R1 (711726): interleukin-1 receptor type 1 [K04386]
ACTN1 (711994): alpha-actinin-1 isoform X1 [K05699]
COL4A3 (712444): collagen alpha-3(IV) chain isoform X1 [K06237]
714419: immunoglobulin heavy chain [K06856]
ITGAM (714832): integrin alpha-M isoform X3 [K06461]
LAMC2 (715212): laminin subunit gamma-2 [K06246]
LAMC1 (715265): laminin subunit gamma-1 [K05635]
LAMA2 (715394): laminin subunit alpha-2 isoform X1 [K05637]
TNF (715467): tumor necrosis factor [K03156]
HSPB1 (715615): heat shock protein beta-1 [K04455]
RELA (715919): transcription factor p65 isoform X1 [K04735]
PIK3CB (716098): phosphatidylinositol 4,5-bisphosphate 3-kinase catalytic subunit beta isoform isoform X1 [K00922; EC 2.7.1.153]
C8A (716114): complement component C8 alpha chain [K03997]
C8B (716155): complement component C8 beta chain isoform X1 [K03998]
SERPINB6 (716411): serpin B6 [K13963]
CTSG (716440): cathepsin G [K01319; EC 3.4.21.20]
CD1C (717148): T-cell surface glycoprotein CD1c precursor [K06448]
PLCB3 (717764): 1-phosphatidylinositol 4,5-bisphosphate phosphodiesterase beta-3 [K05858; EC 3.1.4.11]
PLCB1 (718387): 1-phosphatidylinositol 4,5-bisphosphate phosphodiesterase beta-1 [K05858; EC 3.1.4.11]
PRKCA (718412): protein kinase C alpha type [K02677; EC 2.7.11.13]
PLCB4 (718418): 1-phosphatidylinositol 4,5-bisphosphate phosphodiesterase beta-4 isoform X3 [K05858; EC 3.1.4.11]
PRKACA (718632): cAMP-dependent protein kinase catalytic subunit alpha isoform X1 [K04345; EC 2.7.11.11]
CD1B (718955): T-cell surface glycoprotein CD1b precursor [K06448]
CD1E (718968): T-cell surface glycoprotein CD1e, membrane-associated precursor [K06448]
PIK3R2 (719367): phosphatidylinositol 3-kinase regulatory subunit beta [K02649]
PRKCG (720263): protein kinase C gamma type [K19663; EC 2.7.11.13]
720452: immunoglobulin heavy chain [K06856]
MUC2 (720903): mucin-2 [K10955]
720904: immunoglobulin heavy chain [K06856]
720935: immunoglobulin heavy chain [K06856]
LAMB3 (720945): laminin subunit beta-3 isoform X1 [K06244]
720985: immunoglobulin heavy chain [K06856]
721002: immunoglobulin heavy chain [K06856]
721083: immunoglobulin heavy chain [K06856]
C8G (721647): complement component C8 gamma chain [K03999]
GNA11 (721649): guanine nucleotide-binding protein subunit alpha-11 [K04635]
GNA15 (721669): guanine nucleotide-binding protein subunit alpha-15 [K04637]
VCL (721921): vinculin isoform X1 [K05700]
722278: immunoglobulin heavy chain [K06856]
LAMC3 (722430): laminin subunit gamma-3 [K06247]
LAMA1 (722472): LOW QUALITY PROTEIN: laminin subunit alpha-1 [K05637]

Compounds on the reference map, across all species:
Hydrogen peroxide; L-Arginine; Calcium cation; Diacylglycerol; Arachidonate; Nitric oxide; 3',5'-Cyclic AMP; Prostaglandin E2; N-Acetylgalactosamine; D-myo-Inositol 1,4,5-trisphosphate; Gelatine; Phosphatidylserine; Monocyte locomotion inhibitory factor

Diseases:
Amoebiasis (H00360)

Related pathways:
Arginine and proline metabolism; Arachidonic acid metabolism; Endocytosis; Apoptosis; Focal adhesion; Complement and coagulation cascades; Antigen processing and presentation; Toll-like receptor signaling pathway; Intestinal immune network for IgA production; Regulation of actin cytoskeleton

References:
Stanley SL. Pathophysiology of amoebiasis. Trends Parasitol 17:280-5 (2001) doi:10.1016/S1471-4922(01)01903-1
Espinosa-Cantellano M and Martinez-Palomo A. Pathogenesis of intestinal amebiasis: from molecules to disease. Clin Microbiol Rev 13:318-31 (2000) doi:10.1128/CMR.13.2.318-331.2000
Huston CD and Petri WA Jr. Host-pathogen interaction in amebiasis and progress in vaccine development. Eur J Clin Microbiol Infect Dis 17:601-14 (1998) PMID:9832261
Huston CD. Parasite and host contributions to the pathogenesis of amebic colitis. Trends Parasitol 20:23-6 (2004) doi:10.1016/j.pt.2003.10.013
Campos-Rodriguezp R and Jarillo-Luna A. The pathogenicity of Entamoeba histolytica is related to the capacity of evading innate immunity. Parasite Immunol 27:1-8 (2005) doi:10.1111/j.1365-3024.2005.00743.x
Lejeune M et al. Recent discoveries in the pathogenesis and immune response toward Entamoeba histolytica. Future Microbiol 4:105-18 (2009) doi:10.2217/17460913.4.1.105
Carrero JC et al. The role of the secretory immune response in the infection by Entamoeba histolytica. Parasite Immunol 29:331-8 (2007) doi:10.1111/j.1365-3024.2007.00955.x
Stanley SL Jr. Amoebiasis. Lancet 361:1025-34 (2003) doi:10.1016/S0140-6736(03)12830-9
Stauffer W and Ravdin JI. Entamoeba histolytica: an update. Curr Opin Infect Dis 16:479-85 (2003) doi:10.1097/01.qco.0000092821.42392.ca
Petri WA Jr et al. The bittersweet interface of parasite and host: lectin-carbohydrate interactions during human invasion by the parasite Entamoeba histolytica. Annu Rev Microbiol 56:39-64 (2002) doi:10.1146/annurev.micro.56.012302.160959
Baxt LA and Singh U. New insights into Entamoeba histolytica pathogenesis. Curr Opin Infect Dis 21:489-94 (2008) doi:10.1097/QCO.0b013e32830ce75f
Petri WA Jr. Pathogenesis of amebiasis. Curr Opin Microbiol 5:443-7 (2002) doi:10.1016/S1369-5274(02)00335-1
Guo X et al. Crosstalk at the initial encounter: interplay between host defense and ameba survival strategies. Curr Opin Immunol 19:376-84 (2007) doi:10.1016/j.coi.2007.07.005
Mortimer L and Chadee K. The immunopathogenesis of Entamoeba histolytica. Exp Parasitol 126:366-80 (2010) doi:10.1016/j.exppara.2010.03.005
Meza I et al. The cytoskeleton of Entamoeba histolytica: structure, function, and regulation by signaling pathways. Arch Med Res 37:234-43 (2006) doi:10.1016/j.arcmed.2005.09.008
Meza I. Extracellular matrix-induced signaling in Entamoeba histolytica: its role in invasiveness. Parasitol Today 16:23-8 (2000) doi:10.1016/S0169-4758(99)01586-0
Stanley SL Jr and Reed SL. Microbes and microbial toxins: paradigms for microbial-mucosal interactions. VI. Entamoeba histolytica: parasite-host interactions. Am J Physiol Gastrointest Liver Physiol 280:G1049-54 (2001) doi:10.1152/ajpgi.2001.280.6.G1049
Wong-Baeza I et al. The role of lipopeptidophosphoglycan in the immune response to Entamoeba histolytica. J Biomed Biotechnol 2010:254521 (2010) doi:10.1155/2010/254521
